Fructose and mannose metabolism in unclassified Lachnospiraceae (metagenomic species pangenome msp_0563)
Subsystem of Gut microbiome atlas model msp_0563, a genome-scale metabolic model of unclassified Lachnospiraceae (metagenomic species pangenome msp_0563). It holds 15 reactions.
The model file names no subsystems; reactions are grouped by the subsystem or pathway that their identifiers have in BiGG, VMH, KEGG or MetaCyc, so a group may be only a fragment of its pathway.

- NADPH + D-Glucose + H+ → NADP + Sorbitol in the cytosol. alpha-D-Glucose:NADP+ 1-oxidoreductase (EC 1.1.1.21), no gene assigned.
- NAD + Sorbitol ⇌ NADH + H+ + D-Fructose in the cytosol. D-Glucitol:NAD+ 2-oxidoreductase (EC 1.1.1.14, 1.1.1.15), no gene assigned.
- H+ + D-Fructose + Protein N-pros-phosphohistidine → D-fructose-1-phosphate + Protein histidine in the cytosol. Protein-N(pai)-phosphohistidine:sugar N(pai)-phosphotransferase (EC 2.7.1.69), no gene assigned.
- ATP + D-fructose-1-phosphate → ADP + D-fructose-1,6-bisphosphate in the cytosol. ATP:D-fructose-1-phosphate 6-phosphotransferase (EC 2.7.1.56), no gene assigned.
- D-fructose-1-phosphate → Glycerone-phosphate + D-Glyceraldehyde in the cytosol. D-Fructose 1-phosphate D-glyceraldehyde-3-phosphate-lyase (EC 4.1.2.13), no gene assigned.
- L-Fuculose1-phosphate ⇌ Glycerone-phosphate + L-Lactaldehyde in the cytosol. L-Fuculose-1-phosphate lactaldehyde-lyase (EC 4.1.2.17), no gene assigned.
- L-Rhamnulose 1-phosphate ⇌ Glycerone-phosphate + L-Lactaldehyde in the cytosol. L-Rhamnulose-1-phosphate lactaldehyde-lyase (EC 4.1.2.19), no gene assigned.
- L-Rhamnose ⇌ L-Rhamnulose in the cytosol. L-Rhamnose ketol-isomerase (EC 5.3.1.14), no gene assigned.
- ATP + L-Rhamnulose ⇌ ADP + L-Rhamnulose 1-phosphate in the cytosol. ATP:L-rhamnulose 1-phosphotransferase (EC 2.7.1.5), no gene assigned.
- ATP + L-Fucose ⇌ ADP + L-Fucose 1-phosphate in the cytosol. ATP:6-deoxy-L-galactose 1-phosphotransferase (EC 2.7.1.52), no gene assigned.
- L-Fucose ⇌ L-Fuculose in the cytosol. L-Fucose ketol-isomerase (EC 5.3.1.25), no gene assigned.
- ATP + L-Fuculose → ADP + L-Fuculose1-phosphate in the cytosol. ATP:L-fuculose 1-phosphotransferase (EC 2.7.1.51), no gene assigned.
- H+ + D-Mannose + Protein N-pros-phosphohistidine → D-mannose-6-phosphate + Protein histidine in the cytosol. Protein-N(pai)-phosphohistidine:sugar N(pai)-phosphotransferase (EC 2.7.1.69), no gene assigned.
- D-mannose-6-phosphate ⇌ D-Mannose1-phosphate in the cytosol. D-Mannose 6-phosphate 1,6-phosphomutase (EC 5.4.2.8), no gene assigned.
- H+ + D-Mannitol + Protein N-pros-phosphohistidine → D-mannitol-1-phosphate + Protein histidine in the cytosol. Protein-N(pai)-phosphohistidine:sugar N(pai)-phosphotransferase (EC 2.7.1.69), no gene assigned.